Pathway: Nicotinate and nicotinamide metabolism - Halobacterium litoreum
KEGG pathway hlu00760
Organism: Halobacterium litoreum (Prokaryotes > Archaea > Methanobacteriota > Halobacterium)
Projected from a reference pathway through KEGG orthologs, so not all of it need apply to this organism.
Class: Metabolism > Metabolism of cofactors and vitamins

NAD biosynthesis, aspartate => quinolinate => NAD (module M00115, partly present):
1) L-Aspartate => Iminoaspartate. L-Aspartate + Oxygen <=> Iminoaspartate + Hydrogen peroxide (R00481, EC 1.4.3.16). Catalysed by L-aspartate oxidase: LT972_01975.
2) Iminoaspartate => Quinolinate. Quinolinate + 2 H2O + Orthophosphate <=> Iminoaspartate + Glycerone phosphate (R04292, EC 2.5.1.72). Catalysed by quinolinate synthase: nadA (LT972_01980).
3) Quinolinate => Nicotinate D-ribonucleotide. Nicotinate D-ribonucleotide + Diphosphate + CO2 <=> Quinolinate + 5-Phospho-alpha-D-ribose 1-diphosphate (R03348, EC 2.4.2.19). Catalysed by nicotinate-nucleotide pyrophosphorylase (carboxylating): nadC (LT972_01970).
4) Nicotinate D-ribonucleotide <=> Deamino-NAD+. ATP + Nicotinate D-ribonucleotide <=> Diphosphate + Deamino-NAD+ (R03005, EC 2.7.7.1). Catalysed by nicotinamide-nucleotide adenylyltransferase: LT972_11285.
5) Deamino-NAD+ => NAD+. ATP + Deamino-NAD+ + Ammonia <=> AMP + Diphosphate + NAD+ (R00189, EC 6.3.1.5). Catalysed by NAD+ synthase: LT972_01300.

Further reactions:
Succinate semialdehyde => Succinate. Succinate semialdehyde + NAD+ + H2O <=> Succinate + NADH + H+ (R00713, EC 1.2.1.16). Catalysed by succinate-semialdehyde dehydrogenase / glutarate-semialdehyde dehydrogenase: LT972_00785, LT972_06085.
Succinate semialdehyde => Succinate. Succinate semialdehyde + NADP+ + H2O <=> Succinate + NADPH + H+ (R00714, EC 1.2.1.16, 1.2.1.79). Catalysed by succinate-semialdehyde dehydrogenase / glutarate-semialdehyde dehydrogenase: LT972_00785, LT972_06085.
Nicotinate D-ribonucleotide <=> Nicotinate. Nicotinate D-ribonucleotide + Diphosphate + ADP + Orthophosphate <=> Nicotinate + 5-Phospho-alpha-D-ribose 1-diphosphate + ATP + H2O + H+ (R01724, EC 6.3.4.21). Catalysed by nicotinate phosphoribosyltransferase: LT972_13160.
Nicotinate D-ribonucleotide => Nicotinate D-ribonucleoside. Nicotinate D-ribonucleotide + H2O <=> Nicotinate D-ribonucleoside + Orthophosphate (R03346, EC 3.1.3.5). Catalysed by 5'/3'-nucleotidase: surE (LT972_04160), surE (LT972_05440).
Nicotinamide D-ribonucleotide <=> NAD+. ATP + Nicotinamide D-ribonucleotide <=> Diphosphate + NAD+ (R00137, EC 2.7.7.1). Catalysed by nicotinamide-nucleotide adenylyltransferase: LT972_11285.
NAD+ => NADP+. ATP + NAD+ <=> ADP + NADP+ (R00104, EC 2.7.1.23). Catalysed by NAD+ kinase: LT972_01900, LT972_09920.
Nicotinamide D-ribonucleotide => Nicotinate D-ribonucleotide. Nicotinamide D-ribonucleotide + H2O <=> Nicotinate D-ribonucleotide + Ammonia (R02322, EC 3.5.1.42). Catalysed by nicotinamide-nucleotide amidase: LT972_10960.
Nicotinamide D-ribonucleotide => Nicotinamide-beta-riboside. Nicotinamide D-ribonucleotide + H2O <=> Nicotinamide-beta-riboside + Orthophosphate (R02323, EC 3.1.3.5). Catalysed by 5'/3'-nucleotidase: surE.
